Pathway: beta-Alanine metabolism - Mangrovivirga cuniculi
KEGG pathway fpf00410
Organism: Mangrovivirga cuniculi (Prokaryotes > Bacteria > Bacteroidota > Mangrovivirga)
The steps and any description are KEGG's general ones. This genome's genes are matched to them by orthology.
Class: Metabolism > Metabolism of other amino acids

[Reactions]
  beta-Alanine => Pantothenate. ATP + (R)-Pantoate + beta-Alanine <=> AMP + Diphosphate + Pantothenate (R02473, EC 6.3.2.1). Catalysed by pantoate--beta-alanine ligase: DCC35_02350.
  L-Aspartate => beta-Alanine. L-Aspartate <=> beta-Alanine + CO2 (R00489, EC 4.1.1.11). Catalysed by aspartate 1-decarboxylase: DCC35_02355.
  3-Aminopropanal => beta-Alanine. 3-Aminopropanal + NAD+ + H2O <=> beta-Alanine + NADH + H+ (R00904, EC 1.2.1.3). Catalysed by aldehyde dehydrogenase (NAD+): DCC35_02750.
  4-Aminobutyraldehyde => 4-Aminobutanoate. 4-Aminobutyraldehyde + NAD+ + H2O <=> 4-Aminobutanoate + NADH + H+ (R02549, EC 1.2.1.3). Catalysed by aldehyde dehydrogenase (NAD+): DCC35_02750.
